Organism: Hordeum vulgare
Source: MapMan bin assignment (PLAZA 5.0)

Structure (197):
Horvu_MOREX_1H01G041400 Horvu_MOREX_1H01G041900 Horvu_MOREX_1H01G116200 Horvu_MOREX_1H01G116500 Horvu_MOREX_1H01G130100 Horvu_MOREX_1H01G130200 Horvu_MOREX_1H01G146200 Horvu_MOREX_1H01G146300 Horvu_MOREX_1H01G224300 Horvu_MOREX_1H01G315100 Horvu_MOREX_1H01G329800 Horvu_MOREX_1H01G358200 Horvu_MOREX_1H01G369700 Horvu_MOREX_1H01G369800 Horvu_MOREX_1H01G370300 Horvu_MOREX_1H01G370500 Horvu_MOREX_1H01G420200 Horvu_MOREX_1H01G426800 Horvu_MOREX_1H01G453400 Horvu_MOREX_1H01G455800 Horvu_MOREX_1H01G455900 Horvu_MOREX_1H01G456000 Horvu_MOREX_1H01G460000 Horvu_MOREX_1H01G460100 Horvu_MOREX_1H01G461100
Horvu_MOREX_1H01G462700 Horvu_MOREX_1H01G472000 Horvu_MOREX_1H01G472100 Horvu_MOREX_1H01G476900 Horvu_MOREX_1H01G506800 Horvu_MOREX_1H01G506900 Horvu_MOREX_1H01G513100 Horvu_MOREX_1H01G515100 Horvu_MOREX_1H01G517000 Horvu_MOREX_1H01G517100 Horvu_MOREX_1H01G517200 Horvu_MOREX_1H01G553800 Horvu_MOREX_1H01G570200 Horvu_MOREX_1H01G584300 Horvu_MOREX_1H01G592100 Horvu_MOREX_2H01G268600 Horvu_MOREX_2H01G292000 Horvu_MOREX_2H01G292100 Horvu_MOREX_2H01G445500 Horvu_MOREX_2H01G465500 Horvu_MOREX_2H01G473900 Horvu_MOREX_2H01G474000 Horvu_MOREX_2H01G547900 Horvu_MOREX_2H01G570700 Horvu_MOREX_2H01G576100
Horvu_MOREX_2H01G584400 Horvu_MOREX_2H01G600000 Horvu_MOREX_2H01G601900 Horvu_MOREX_2H01G602000 Horvu_MOREX_2H01G609900 Horvu_MOREX_2H01G632300 Horvu_MOREX_2H01G656900 Horvu_MOREX_2H01G674200 Horvu_MOREX_2H01G683900 Horvu_MOREX_3H01G081400 Horvu_MOREX_3H01G082200 Horvu_MOREX_3H01G087500 Horvu_MOREX_3H01G096900 Horvu_MOREX_3H01G152500 Horvu_MOREX_3H01G222900 Horvu_MOREX_3H01G356500 Horvu_MOREX_3H01G374000 Horvu_MOREX_3H01G406300 Horvu_MOREX_3H01G511200 Horvu_MOREX_3H01G533700 Horvu_MOREX_3H01G533800 Horvu_MOREX_3H01G537800 Horvu_MOREX_3H01G545600 Horvu_MOREX_3H01G595700 Horvu_MOREX_3H01G683100
Horvu_MOREX_3H01G716200 Horvu_MOREX_4H01G002900 Horvu_MOREX_4H01G054600 Horvu_MOREX_4H01G055800 Horvu_MOREX_4H01G155800 Horvu_MOREX_4H01G189800 Horvu_MOREX_4H01G218300 Horvu_MOREX_4H01G322900 Horvu_MOREX_4H01G323200 Horvu_MOREX_4H01G353600 Horvu_MOREX_4H01G386200 Horvu_MOREX_4H01G401800 Horvu_MOREX_4H01G401900 Horvu_MOREX_4H01G422000 Horvu_MOREX_4H01G422100 Horvu_MOREX_4H01G508800 Horvu_MOREX_5H01G063400 Horvu_MOREX_5H01G164500 Horvu_MOREX_5H01G404400 Horvu_MOREX_5H01G404500 Horvu_MOREX_5H01G463000 Horvu_MOREX_5H01G485600 Horvu_MOREX_5H01G512100 Horvu_MOREX_5H01G512200 Horvu_MOREX_5H01G513000
Horvu_MOREX_5H01G517700 Horvu_MOREX_5H01G520900 Horvu_MOREX_5H01G521600 Horvu_MOREX_5H01G537300 Horvu_MOREX_5H01G558200 Horvu_MOREX_5H01G560100 Horvu_MOREX_5H01G620100 Horvu_MOREX_5H01G628900 Horvu_MOREX_5H01G629100 Horvu_MOREX_5H01G630400 Horvu_MOREX_5H01G639700 Horvu_MOREX_5H01G645500 Horvu_MOREX_5H01G647900 Horvu_MOREX_5H01G654400 Horvu_MOREX_6H01G041700 Horvu_MOREX_6H01G041800 Horvu_MOREX_6H01G041900 Horvu_MOREX_6H01G042000 Horvu_MOREX_6H01G042100 Horvu_MOREX_6H01G042200 Horvu_MOREX_6H01G042400 Horvu_MOREX_6H01G042500 Horvu_MOREX_6H01G046700 Horvu_MOREX_6H01G046800 Horvu_MOREX_6H01G048500
Horvu_MOREX_6H01G049000 Horvu_MOREX_6H01G050800 Horvu_MOREX_6H01G066600 Horvu_MOREX_6H01G070600 Horvu_MOREX_6H01G070700 Horvu_MOREX_6H01G071000 Horvu_MOREX_6H01G071100 Horvu_MOREX_6H01G072200 Horvu_MOREX_6H01G072500 Horvu_MOREX_6H01G072600 Horvu_MOREX_6H01G072800 Horvu_MOREX_6H01G073500 Horvu_MOREX_6H01G087500 Horvu_MOREX_6H01G102600 Horvu_MOREX_6H01G103000 Horvu_MOREX_6H01G134700 Horvu_MOREX_6H01G141600 Horvu_MOREX_6H01G141900 Horvu_MOREX_6H01G142000 Horvu_MOREX_6H01G195200 Horvu_MOREX_6H01G195300 Horvu_MOREX_6H01G195400 Horvu_MOREX_6H01G208100 Horvu_MOREX_6H01G292100 Horvu_MOREX_6H01G385800
Horvu_MOREX_6H01G392300 Horvu_MOREX_6H01G398100 Horvu_MOREX_6H01G426600 Horvu_MOREX_6H01G522300 Horvu_MOREX_6H01G588300 Horvu_MOREX_7H01G066800 Horvu_MOREX_7H01G066900 Horvu_MOREX_7H01G067000 Horvu_MOREX_7H01G105300 Horvu_MOREX_7H01G105400 Horvu_MOREX_7H01G129900 Horvu_MOREX_7H01G130500 Horvu_MOREX_7H01G130700 Horvu_MOREX_7H01G130900 Horvu_MOREX_7H01G131500 Horvu_MOREX_7H01G158200 Horvu_MOREX_7H01G164400 Horvu_MOREX_7H01G177700 Horvu_MOREX_7H01G179500 Horvu_MOREX_7H01G188000 Horvu_MOREX_7H01G244700 Horvu_MOREX_7H01G255200 Horvu_MOREX_7H01G275700 Horvu_MOREX_7H01G452400 Horvu_MOREX_7H01G459100
Horvu_MOREX_7H01G577200 Horvu_MOREX_7H01G602200 Horvu_MOREX_7H01G602600 Horvu_MOREX_7H01G605300 Horvu_MOREX_7H01G605400 Horvu_MOREX_7H01G605500 Horvu_MOREX_7H01G605700 Horvu_MOREX_7H01G607100 Horvu_MOREX_7H01G657300 Horvu_MOREX_7H01G657400 Horvu_MOREX_7H01G657900 Horvu_MOREX_7H01G658100 Horvu_MOREX_7H01G658200 Horvu_MOREX_7H01G672100 Horvu_MOREX_7H01G672200 Horvu_MOREX_7H01G687900 Horvu_MOREX_7H01G688100 Horvu_MOREX_7H01G688300 Horvu_MOREX_7H01G708500 Horvu_MOREX_7H01G738000 Horvu_MOREX_Un01G044400 Horvu_MOREX_Un01G077300

Histone chaperone activities (30):
Horvu_MOREX_5H01G693800, Horvu_MOREX_6H01G307400, Horvu_MOREX_5H01G549100, Horvu_MOREX_2H01G375000, Horvu_MOREX_1H01G308600, Horvu_MOREX_4H01G007900, Horvu_MOREX_3H01G129600, Horvu_MOREX_1H01G545100, Horvu_MOREX_5H01G622300, Horvu_MOREX_7H01G397200, Horvu_MOREX_3H01G374900, Horvu_MOREX_7H01G104900, Horvu_MOREX_5H01G694100, Horvu_MOREX_5H01G495500, Horvu_MOREX_5H01G621400, Horvu_MOREX_7H01G214100, Horvu_MOREX_3H01G565300, Horvu_MOREX_5H01G694300, Horvu_MOREX_3H01G397300, Horvu_MOREX_5H01G689900, Horvu_MOREX_4H01G027700, Horvu_MOREX_2H01G061000, Horvu_MOREX_2H01G315900, Horvu_MOREX_1H01G516600, Horvu_MOREX_2H01G480300,
Horvu_MOREX_1H01G402200, Horvu_MOREX_5H01G500000, Horvu_MOREX_5H01G690200, Horvu_MOREX_1H01G188800, Horvu_MOREX_7H01G442700

Post-translational histone modification (164):
Horvu_MOREX_7H01G439600, Horvu_MOREX_5H01G303400, Horvu_MOREX_2H01G218200, Horvu_MOREX_2H01G629300, Horvu_MOREX_2H01G434200, Horvu_MOREX_1H01G548000, Horvu_MOREX_3H01G455400, Horvu_MOREX_2H01G194100, Horvu_MOREX_7H01G596300, Horvu_MOREX_2H01G002300, Horvu_MOREX_5H01G556100, Horvu_MOREX_7H01G078900, Horvu_MOREX_4H01G290800, Horvu_MOREX_5H01G562600, Horvu_MOREX_5H01G523100, Horvu_MOREX_2H01G587300, Horvu_MOREX_2H01G337900, Horvu_MOREX_6H01G074300, Horvu_MOREX_2H01G167200, Horvu_MOREX_1H01G496400, Horvu_MOREX_5H01G614500, Horvu_MOREX_6H01G075800, Horvu_MOREX_7H01G619700, Horvu_MOREX_3H01G424800, Horvu_MOREX_4H01G042000,
Horvu_MOREX_2H01G116900, Horvu_MOREX_1H01G194700, Horvu_MOREX_7H01G743900, Horvu_MOREX_5H01G628100, Horvu_MOREX_6H01G217000, Horvu_MOREX_7H01G507000, Horvu_MOREX_2H01G273500, Horvu_MOREX_1H01G424700, Horvu_MOREX_2H01G037700, Horvu_MOREX_6H01G420100, Horvu_MOREX_6H01G342200, Horvu_MOREX_3H01G347900, Horvu_MOREX_7H01G483600, Horvu_MOREX_3H01G474100, Horvu_MOREX_7H01G502000, Horvu_MOREX_7H01G500000, Horvu_MOREX_2H01G128800, Horvu_MOREX_5H01G304600, Horvu_MOREX_5H01G631400, Horvu_MOREX_1H01G617300, Horvu_MOREX_5H01G474500, Horvu_MOREX_2H01G006000, Horvu_MOREX_2H01G515400, Horvu_MOREX_5H01G056100, Horvu_MOREX_1H01G321900,
Horvu_MOREX_5H01G342700, Horvu_MOREX_5H01G104700, Horvu_MOREX_2H01G335900, Horvu_MOREX_3H01G305200, Horvu_MOREX_3H01G175300, Horvu_MOREX_5H01G000500, Horvu_MOREX_2H01G080900, Horvu_MOREX_2H01G270700, Horvu_MOREX_3H01G702700, Horvu_MOREX_6H01G033900, Horvu_MOREX_1H01G615400, Horvu_MOREX_1H01G608100, Horvu_MOREX_5H01G282800, Horvu_MOREX_4H01G040900, Horvu_MOREX_2H01G248100, Horvu_MOREX_4H01G439500, Horvu_MOREX_2H01G179000, Horvu_MOREX_7H01G101000, Horvu_MOREX_6H01G152800, Horvu_MOREX_2H01G339400, Horvu_MOREX_5H01G207400, Horvu_MOREX_5H01G053200, Horvu_MOREX_4H01G432300, Horvu_MOREX_5H01G282000, Horvu_MOREX_7H01G383500,
Horvu_MOREX_6H01G487000, Horvu_MOREX_6H01G331500, Horvu_MOREX_3H01G299300, Horvu_MOREX_4H01G080700, Horvu_MOREX_4H01G059200, Horvu_MOREX_6H01G406800, Horvu_MOREX_5H01G556300, Horvu_MOREX_1H01G428900, Horvu_MOREX_7H01G552700, Horvu_MOREX_2H01G796400, Horvu_MOREX_5H01G549100, Horvu_MOREX_1H01G207900, Horvu_MOREX_1H01G151700, Horvu_MOREX_1H01G126400, Horvu_MOREX_3H01G573100, Horvu_MOREX_5H01G197700, Horvu_MOREX_4H01G461000, Horvu_MOREX_5H01G085100, Horvu_MOREX_6H01G251300, Horvu_MOREX_5H01G210000, Horvu_MOREX_1H01G406100, Horvu_MOREX_3H01G286700, Horvu_MOREX_6H01G410900, Horvu_MOREX_1H01G002600, Horvu_MOREX_5H01G294700,
Horvu_MOREX_2H01G002700, Horvu_MOREX_5H01G286500, Horvu_MOREX_4H01G257700, Horvu_MOREX_5H01G263300, Horvu_MOREX_5H01G231700, Horvu_MOREX_5H01G456100, Horvu_MOREX_1H01G158700, Horvu_MOREX_6H01G125900, Horvu_MOREX_2H01G042600, Horvu_MOREX_5H01G427300, Horvu_MOREX_2H01G214100, Horvu_MOREX_2H01G277300, Horvu_MOREX_3H01G456200, Horvu_MOREX_Un01G012000, Horvu_MOREX_3H01G177400, Horvu_MOREX_3H01G154400, Horvu_MOREX_2H01G000100, Horvu_MOREX_2H01G465700, Horvu_MOREX_3H01G005400, Horvu_MOREX_1H01G105600, Horvu_MOREX_5H01G320500, Horvu_MOREX_1H01G427300, Horvu_MOREX_5H01G553200, Horvu_MOREX_2H01G664400, Horvu_MOREX_5H01G298100,
Horvu_MOREX_3H01G562700, Horvu_MOREX_3H01G689800, Horvu_MOREX_4H01G495100, Horvu_MOREX_6H01G255900, Horvu_MOREX_5H01G581700, Horvu_MOREX_3H01G123900, Horvu_MOREX_2H01G449100, Horvu_MOREX_7H01G101300, Horvu_MOREX_6H01G597000, Horvu_MOREX_5H01G425900, Horvu_MOREX_6H01G418400, Horvu_MOREX_7H01G573800, Horvu_MOREX_4H01G394900, Horvu_MOREX_3H01G511700, Horvu_MOREX_1H01G515200, Horvu_MOREX_1H01G475500, Horvu_MOREX_1H01G092900, Horvu_MOREX_3H01G146200, Horvu_MOREX_3H01G278100, Horvu_MOREX_7H01G607500, Horvu_MOREX_5H01G392500, Horvu_MOREX_3H01G292500, Horvu_MOREX_7H01G302800, Horvu_MOREX_6H01G509800, Horvu_MOREX_7H01G377000,
Horvu_MOREX_7H01G416900, Horvu_MOREX_5H01G547800, Horvu_MOREX_7H01G141700, Horvu_MOREX_2H01G666000, Horvu_MOREX_4H01G097200, Horvu_MOREX_5H01G669100, Horvu_MOREX_7H01G413600, Horvu_MOREX_7H01G142100, Horvu_MOREX_5H01G163200, Horvu_MOREX_5H01G440000, Horvu_MOREX_7H01G101400, Horvu_MOREX_5H01G614800, Horvu_MOREX_5H01G343400, Horvu_MOREX_3H01G576700

Nucleosome remodeling (87):
Horvu_MOREX_1H01G115700, Horvu_MOREX_1H01G124000, Horvu_MOREX_1H01G139600, Horvu_MOREX_1H01G241500, Horvu_MOREX_1H01G355500, Horvu_MOREX_1H01G515200, Horvu_MOREX_1H01G548000, Horvu_MOREX_1H01G562400, Horvu_MOREX_1H01G616600, Horvu_MOREX_2H01G057100, Horvu_MOREX_2H01G060900, Horvu_MOREX_2H01G148400, Horvu_MOREX_2H01G149500, Horvu_MOREX_2H01G171400, Horvu_MOREX_2H01G181600, Horvu_MOREX_2H01G229200, Horvu_MOREX_2H01G248100, Horvu_MOREX_2H01G253500, Horvu_MOREX_2H01G313400, Horvu_MOREX_2H01G313500, Horvu_MOREX_2H01G323400, Horvu_MOREX_2H01G331400, Horvu_MOREX_2H01G412100, Horvu_MOREX_2H01G421500, Horvu_MOREX_2H01G459100,
Horvu_MOREX_2H01G498800, Horvu_MOREX_2H01G583800, Horvu_MOREX_2H01G666100, Horvu_MOREX_2H01G735100, Horvu_MOREX_2H01G767600, Horvu_MOREX_2H01G798000, Horvu_MOREX_3H01G070300, Horvu_MOREX_3H01G075100, Horvu_MOREX_3H01G086400, Horvu_MOREX_3H01G088400, Horvu_MOREX_3H01G137400, Horvu_MOREX_3H01G149000, Horvu_MOREX_3H01G313500, Horvu_MOREX_3H01G314100, Horvu_MOREX_3H01G363600, Horvu_MOREX_3H01G463700, Horvu_MOREX_3H01G656000, Horvu_MOREX_4H01G042000, Horvu_MOREX_4H01G054800, Horvu_MOREX_4H01G066000, Horvu_MOREX_4H01G121100, Horvu_MOREX_4H01G169300, Horvu_MOREX_4H01G254000, Horvu_MOREX_4H01G387100, Horvu_MOREX_4H01G485200,
Horvu_MOREX_4H01G533000, Horvu_MOREX_5H01G143600, Horvu_MOREX_5H01G189000, Horvu_MOREX_5H01G189100, Horvu_MOREX_5H01G205300, Horvu_MOREX_5H01G224700, Horvu_MOREX_5H01G260200, Horvu_MOREX_5H01G297800, Horvu_MOREX_5H01G361400, Horvu_MOREX_5H01G495500, Horvu_MOREX_5H01G515400, Horvu_MOREX_5H01G523100, Horvu_MOREX_5H01G571700, Horvu_MOREX_5H01G602200, Horvu_MOREX_5H01G636600, Horvu_MOREX_5H01G659500, Horvu_MOREX_5H01G738600, Horvu_MOREX_5H01G753600, Horvu_MOREX_6H01G041600, Horvu_MOREX_6H01G142800, Horvu_MOREX_6H01G143000, Horvu_MOREX_6H01G217000, Horvu_MOREX_6H01G226000, Horvu_MOREX_6H01G229800, Horvu_MOREX_6H01G312100,
Horvu_MOREX_6H01G491900, Horvu_MOREX_6H01G569200, Horvu_MOREX_7H01G078900, Horvu_MOREX_7H01G164300, Horvu_MOREX_7H01G228300, Horvu_MOREX_7H01G238100, Horvu_MOREX_7H01G325000, Horvu_MOREX_7H01G388000, Horvu_MOREX_7H01G398000, Horvu_MOREX_7H01G433200, Horvu_MOREX_7H01G450500, Horvu_MOREX_7H01G721000

DNA methylation (89):
Horvu_MOREX_1H01G005200, Horvu_MOREX_1H01G043800, Horvu_MOREX_1H01G055500, Horvu_MOREX_1H01G143300, Horvu_MOREX_1H01G268500, Horvu_MOREX_1H01G297800, Horvu_MOREX_1H01G388500, Horvu_MOREX_1H01G436700, Horvu_MOREX_1H01G471600, Horvu_MOREX_1H01G483900, Horvu_MOREX_1H01G514700, Horvu_MOREX_1H01G520300, Horvu_MOREX_1H01G619600, Horvu_MOREX_2H01G093000, Horvu_MOREX_2H01G209400, Horvu_MOREX_2H01G230100, Horvu_MOREX_2H01G337200, Horvu_MOREX_2H01G356400, Horvu_MOREX_2H01G363300, Horvu_MOREX_2H01G398300, Horvu_MOREX_2H01G451700, Horvu_MOREX_2H01G453900, Horvu_MOREX_2H01G486300, Horvu_MOREX_2H01G560300, Horvu_MOREX_2H01G604200,
Horvu_MOREX_2H01G625800, Horvu_MOREX_2H01G795200, Horvu_MOREX_3H01G022200, Horvu_MOREX_3H01G206300, Horvu_MOREX_3H01G219900, Horvu_MOREX_3H01G251900, Horvu_MOREX_3H01G280300, Horvu_MOREX_3H01G312000, Horvu_MOREX_3H01G318600, Horvu_MOREX_3H01G326600, Horvu_MOREX_3H01G361700, Horvu_MOREX_3H01G475700, Horvu_MOREX_3H01G483600, Horvu_MOREX_3H01G517000, Horvu_MOREX_3H01G573500, Horvu_MOREX_3H01G614900, Horvu_MOREX_3H01G617600, Horvu_MOREX_3H01G617700, Horvu_MOREX_4H01G029700, Horvu_MOREX_4H01G055200, Horvu_MOREX_4H01G148000, Horvu_MOREX_4H01G166900, Horvu_MOREX_4H01G233100, Horvu_MOREX_4H01G319500, Horvu_MOREX_4H01G322400,
Horvu_MOREX_4H01G427600, Horvu_MOREX_4H01G428300, Horvu_MOREX_5H01G036200, Horvu_MOREX_5H01G192400, Horvu_MOREX_5H01G244700, Horvu_MOREX_5H01G281400, Horvu_MOREX_5H01G287500, Horvu_MOREX_5H01G297200, Horvu_MOREX_5H01G318500, Horvu_MOREX_5H01G397900, Horvu_MOREX_5H01G433000, Horvu_MOREX_5H01G461100, Horvu_MOREX_5H01G504600, Horvu_MOREX_5H01G543800, Horvu_MOREX_5H01G628400, Horvu_MOREX_6H01G212700, Horvu_MOREX_6H01G212900, Horvu_MOREX_6H01G511900, Horvu_MOREX_6H01G566200, Horvu_MOREX_6H01G593800, Horvu_MOREX_6H01G610300, Horvu_MOREX_7H01G075400, Horvu_MOREX_7H01G284300, Horvu_MOREX_7H01G294300, Horvu_MOREX_7H01G298400,
Horvu_MOREX_7H01G312900, Horvu_MOREX_7H01G313000, Horvu_MOREX_7H01G313100, Horvu_MOREX_7H01G313200, Horvu_MOREX_7H01G313300, Horvu_MOREX_7H01G406200, Horvu_MOREX_7H01G484900, Horvu_MOREX_7H01G549000, Horvu_MOREX_7H01G555100, Horvu_MOREX_7H01G578300, Horvu_MOREX_7H01G641100, Horvu_MOREX_7H01G690700, Horvu_MOREX_7H01G691800, Horvu_MOREX_7H01G707800

Organelle machinery (6):
Horvu_MOREX_5H01G581100 Horvu_MOREX_5H01G174500 Horvu_MOREX_5H01G166500 Horvu_MOREX_6H01G101000 Horvu_MOREX_5H01G541400 Horvu_MOREX_5H01G578000

MapMan bin: Chromatin organisation
Identifier: 12
Child terms with annotated genes: Chromatin organisation > chromatin structure (197); Chromatin organisation > histone chaperone activities (30); Chromatin organisation > post-translational histone modification (164); Chromatin organisation > nucleosome remodeling (87); Chromatin organisation > DNA methylation (89); Chromatin organisation > organelle machinery (6)
